Tricarboxylic acid cycle in Jeotgalibacillus campisalis

Class: Carbohydrate metabolism. Proteins placed by automatic annotation (unreviewed entries).

Sub-pathway: (S)-malate from fumarate
Step 1 of 1: fumarate hydratase (EC 4.2.1.2). Genes: fumC (KR50_25460, A0A0C2RYG8)
  (S)-malate = fumarate + H2O [RHEA:12460]

Sub-pathway: oxaloacetate from (S)-malate (quinone route)
Step 1 of 1: malate dehydrogenase (quinone) (EC 1.1.5.4). Genes: mqo (KR50_04100, A0A0C2W923)
  (S)-malate + a quinone = a quinol + oxaloacetate [RHEA:46012]

Sub-pathway: isocitrate from oxaloacetate
Step 1 of 2: citrate synthase (unknown stereospecificity) (EC 2.3.3.16); citrate (Si)-synthase (EC 2.3.3.1). Genes: KR50_29780 (A0A0C2VQL0), KR50_08440 (A0A0C2W4I1)
  oxaloacetate + acetyl-CoA + H2O = citrate + CoA + H(+) [RHEA:16845]
Step 2 of 2: aconitate hydratase (EC 4.2.1.3). Genes: KR50_20040 (A0A0C2VG20)
  citrate = D-threo-isocitrate [RHEA:10336]

Sub-pathway: succinate from succinyl-CoA (ligase route)
Step 1 of 1: succinate--CoA ligase (ADP-forming) (EC 6.2.1.5); succinate--CoA ligase (GDP-forming) (EC 6.2.1.4). Genes: sucD (KR50_18690, A0A0C2VFN4), sucC (KR50_18680, A0A0C2VTD9)
  succinate + ATP + CoA = succinyl-CoA + ADP + phosphate [RHEA:17661]
  GTP + succinate + CoA = succinyl-CoA + GDP + phosphate [RHEA:22120]
